Coenzyme metabolism > iron-sulfur cluster assembly machinery > cytosolic CIA system > transfer phase
Physcomitrium patens, MapMan bin assignment (PLAZA 5.0)

Identifier: 7.11.3.2
Parent bin: Coenzyme metabolism > iron-sulfur cluster assembly machinery > cytosolic CIA system
Child terms with annotated genes: Coenzyme metabolism > iron-sulfur cluster assembly machinery > cytosolic CIA system > transfer phase > assembly factor (CIA1) (1); Coenzyme metabolism > iron-sulfur cluster assembly machinery > cytosolic CIA system > transfer phase > carrier protein (CIA2/AE7) (1); Coenzyme metabolism > iron-sulfur cluster assembly machinery > cytosolic CIA system > transfer phase > assembly factor (MMS19) (1); Coenzyme metabolism > iron-sulfur cluster assembly machinery > cytosolic CIA system > transfer phase > assembly factor (NAR1) (1)

Coenzyme metabolism > iron-sulfur cluster assembly machinery > cytosolic CIA system > transfer phase > assembly factor (CIA1) (1):
LOC112273898

Coenzyme metabolism > iron-sulfur cluster assembly machinery > cytosolic CIA system > transfer phase > carrier protein (CIA2/AE7) (1):
- LOC112292608 (protein AE7)

Coenzyme metabolism > iron-sulfur cluster assembly machinery > cytosolic CIA system > transfer phase > assembly factor (MMS19) (1):
LOC112287063

Coenzyme metabolism > iron-sulfur cluster assembly machinery > cytosolic CIA system > transfer phase > assembly factor (NAR1) (1):
LOC112283583
